Organism: Gracilibacillus salitolerans SCU50, genome GCF_009650095.1 (Bacilli); 6 of 37 orthologous groups of one pathway present.

- MltE, Lytic murein transglycosylase or regulatory protein (may contain LysM/invasin domain), includes type III secretion system proteins IagB/IpgF/YsaH (COG0741): GI584_RS13275 (WP_153791510.1, 235 aa), GI584_RS14905 (WP_228552249.1, 211 aa), GI584_RS19705 (WP_100359119.1, 226 aa)
- LcrH, Type III secretion system chaperone LcrH/SycD/CesD/SicA/SscA/SscB, contains TPR repeats (COG6021): GI584_RS04840 (WP_153790444.1, 448 aa)
- SctL, Flagellar biosynthesis/Type III secretion system stator protein FliH/YscL/OrgB/HrpE, SctL family (COG1317): GI584_RS11055 (WP_194842182.1, 255 aa)
- SctN, Flagellar biosynthesis/Type III secretion system ATPase FliI/YscN/InvC/EscN, SctN family (COG1157): GI584_RS11060 (WP_100360624.1, 438 aa)
- SctQ, Flagellar biosynthesis/Type III secretion system protein FliN/YscQ/SpaO/HrcQ, SctQ family (COG1886): GI584_RS11110 (WP_153791274.1, 401 aa)
- YlqH, Type III secretion system substrate exporter, FlhB-like (COG2257): GI584_RS10985 (WP_153791258.1, 93 aa)
Not found in this genome: FlgN (COG3418), LcrQ (COG6030), SctA (COG6009), SctB (COG6010), SctD (COG6011), SctE (COG5613), SctF (COG6012), SctG (COG3126), SctI (COG6013), SctJ (COG4669), SctK (COG6014), SctO (COG6015), SctP (COG6016), SctR (COG4790), SctS (COG4794), SctT (COG4791), SctU (COG4792), SctV (COG4789), SctW (COG6017), SycN (COG6023), TyeA (COG6024), YopE (COG6025), YopH (COG5599), YopM (COG4886), YopP (COG6026), YopR (COG6028), YopT (COG6029), YscB (COG6020), YscE (COG6019), YscG (COG6018), YscX (COG6022)

Pathway or system: Type III secretion system.
